Isopentenyl diphosphate biosynthesis via DXP pathway in Thiorhodovibrio frisius

Class: Isoprenoid biosynthesis. Proteins placed by automatic annotation (unreviewed entries).

Sub-pathway: isopentenyl diphosphate from 1-deoxy-D-xylulose 5-phosphate
Step 1 of 6: 1-deoxy-D-xylulose-5-phosphate reductoisomerase (EC 1.1.1.267). Genes: dxr (Thi970DRAFT_03551, H8Z808)
  2-C-methyl-D-erythritol 4-phosphate + NADP(+) = 1-deoxy-D-xylulose 5-phosphate + NADPH + H(+) [RHEA:13717]
Step 2 of 6: 2-C-methyl-D-erythritol 4-phosphate cytidylyltransferase (EC 2.7.7.60). Genes: ispD (Thi970DRAFT_02071, H8Z3D0)
  2-C-methyl-D-erythritol 4-phosphate + CTP + H(+) = 4-CDP-2-C-methyl-D-erythritol + diphosphate [RHEA:13429]
Step 3 of 6: 4-(cytidine 5'-diphospho)-2-C-methyl-D-erythritol kinase (EC 2.7.1.148). Genes: ispE (Thi970DRAFT_01931, H8Z2X2)
  4-CDP-2-C-methyl-D-erythritol + ATP = 4-CDP-2-C-methyl-D-erythritol 2-phosphate + ADP + H(+) [RHEA:18437]
Step 4 of 6: 2-C-methyl-D-erythritol 2,4-cyclodiphosphate synthase (EC 4.6.1.12). Genes: ispF (Thi970DRAFT_02072, H8Z3D1)
  4-CDP-2-C-methyl-D-erythritol 2-phosphate = 2-C-methyl-D-erythritol 2,4-cyclic diphosphate + CMP [RHEA:23864]
Step 5 of 6: (E)-4-hydroxy-3-methylbut-2-enyl-diphosphate synthase (flavodoxin) (EC 1.17.7.3). Genes: ispG (Thi970DRAFT_02526, H8Z065)
  (2E)-4-hydroxy-3-methylbut-2-enyl diphosphate + oxidized [flavodoxin] + H2O + 2 H(+) = 2-C-methyl-D-erythritol 2,4-cyclic diphosphate + reduced [flavodoxin] [RHEA:43604]
Step 6 of 6: 4-hydroxy-3-methylbut-2-enyl diphosphate reductase (EC 1.17.7.4). Genes: ispH (Thi970DRAFT_03709, H8Z427)
  isopentenyl diphosphate + 2 oxidized [2Fe-2S]-[ferredoxin] + H2O = (2E)-4-hydroxy-3-methylbut-2-enyl diphosphate + 2 reduced [2Fe-2S]-[ferredoxin] + 2 H(+) [RHEA:24488]
  dimethylallyl diphosphate + 2 oxidized [2Fe-2S]-[ferredoxin] + H2O = (2E)-4-hydroxy-3-methylbut-2-enyl diphosphate + 2 reduced [2Fe-2S]-[ferredoxin] + 2 H(+) [RHEA:24825]
